Pathway: Pyrimidine metabolism - Ruficoccus sp. ZRK36
KEGG pathway rufi00240
Organism: Ruficoccus sp. ZRK36 (Prokaryotes > Bacteria > Verrucomicrobiota > Ruficoccus)
Derived from the reference map by orthology, which does not show that the pathway is active here.
Only part of this genome's gene assignments is listed here.
Class: Metabolism > Nucleotide metabolism

De novo pyrimidine biosynthesis, glutamine (+ PRPP) => UMP (module M00051, partly present)
Step 1: L-Glutamine => Carbamoyl phosphate. 2 ATP + L-Glutamine + HCO3- + H2O <=> 2 ADP + Orthophosphate + L-Glutamate + Carbamoyl phosphate (R00575, EC 6.3.5.5). Catalysed by carbamoyl-phosphate synthase large subunit: carB (K0V07_01355); carbamoyl-phosphate synthase small subunit: carA (K0V07_06700).
Step 2: Carbamoyl phosphate => N-Carbamoyl-L-aspartate. Reaction R01397.
Step 3: N-Carbamoyl-L-aspartate <=> (S)-Dihydroorotate. (S)-Dihydroorotate + H2O <=> N-Carbamoyl-L-aspartate (R01993, EC 3.5.2.3). Catalysed by dihydroorotase: K0V07_07715.
Step 4: (S)-Dihydroorotate <=> Orotate. (S)-Dihydroorotate + Fumarate <=> Orotate + Succinate (R01867, EC 1.3.98.1). Catalysed by dihydroorotate dehydrogenase (fumarate): K0V07_00720.
Step 5: Orotate + 5-Phospho-alpha-D-ribose 1-diphosphate <=> Orotidine 5'-phosphate. Orotidine 5'-phosphate + Diphosphate <=> Orotate + 5-Phospho-alpha-D-ribose 1-diphosphate (R01870, EC 2.4.2.10). Catalysed by orotate phosphoribosyltransferase: pyrE (K0V07_02825).
Step 6: Orotidine 5'-phosphate => UMP. Orotidine 5'-phosphate <=> UMP + CO2 (R00965, EC 4.1.1.23). Catalysed by orotidine-5'-phosphate decarboxylase: pyrF (K0V07_01395).

Pyrimidine ribonucleotide biosynthesis, UMP => UDP/UTP,CDP/CTP (module M00052, partly present)
Step 1: UMP <=> UDP. ATP + UMP <=> ADP + UDP (R00158, EC 2.7.4.22). Catalysed by uridylate kinase: pyrH (K0V07_03055).
Step 2: UDP <=> UTP. ATP + UDP <=> ADP + UTP (R00156, EC 2.7.4.6). Catalysed by nucleoside-diphosphate kinase: ndk (K0V07_08455).
Step 3: UTP => CTP. Reaction R00571 or R00573.
Step 4: CTP <=> CDP. ATP + CDP <=> ADP + CTP (R00570, EC 2.7.4.6). Catalysed by nucleoside-diphosphate kinase: ndk.

Further reactions
* dUDP <=> dUTP. ATP + dUDP <=> ADP + dUTP (R02331, EC 2.7.4.6). Catalysed by nucleoside-diphosphate kinase: ndk.
* dTMP => dTDP. ATP + dTMP <=> ADP + dTDP (R02094, EC 2.7.4.9). Catalysed by dTMP kinase: tmk (K0V07_11335).
* dTDP <=> dTTP. ATP + dTDP <=> ADP + dTTP (R02093, EC 2.7.4.6). Catalysed by nucleoside-diphosphate kinase: ndk.
* Uracil => UMP. UMP + Diphosphate <=> Uracil + 5-Phospho-alpha-D-ribose 1-diphosphate (R00966, EC 2.4.2.9). Catalysed by pyrimidine operon attenuation protein / uracil phosphoribosyltransferase: pyrR (K0V07_07725).
* UMP => Uridine. UMP + H2O <=> Uridine + Orthophosphate (R00963, EC 3.1.3.5). Catalysed by 5'/3'-nucleotidase: surE (K0V07_07815).
* Uridine <=> Uracil. Uridine + Orthophosphate <=> Uracil + alpha-D-Ribose 1-phosphate (R01876, EC 2.4.2.2). Catalysed by pyrimidine-nucleoside phosphorylase: K0V07_00495.
* dUMP => dUDP. ATP + dUMP <=> ADP + dUDP (R02098, EC 2.7.4.9). Catalysed by dTMP kinase: tmk.
* dUMP => Deoxyuridine. dUMP + H2O <=> Deoxyuridine + Orthophosphate (R02102, EC 3.1.3.5). Catalysed by 5'/3'-nucleotidase: surE.
* Deoxyuridine <=> Uracil. Deoxyuridine + Orthophosphate <=> Uracil + 2-Deoxy-D-ribose 1-phosphate (R02484, EC 2.4.2.2). Catalysed by pyrimidine-nucleoside phosphorylase: K0V07_00495.
* dTMP => Thymidine. dTMP + H2O <=> Thymidine + Orthophosphate (R01569, EC 3.1.3.5). Catalysed by 5'/3'-nucleotidase: surE.
* Thymidine <=> Thymine + 2-Deoxy-D-ribose 1-phosphate. Thymidine + Orthophosphate <=> Thymine + 2-Deoxy-D-ribose 1-phosphate (R01570, EC 2.4.2.2). Catalysed by pyrimidine-nucleoside phosphorylase: K0V07_00495.
* Cytosine <=> Cytidine. Cytidine + Orthophosphate <=> Cytosine + alpha-D-Ribose 1-phosphate (R02296, EC 2.4.2.2). Catalysed by pyrimidine-nucleoside phosphorylase: K0V07_00495.
* CMP => Cytidine. CMP + H2O <=> Cytidine + Orthophosphate (R00511, EC 3.1.3.5). Catalysed by 5'/3'-nucleotidase: surE.
* CMP <=> CDP. ATP + CMP <=> ADP + CDP (R00512, EC 2.7.4.25). Catalysed by CMP/dCMP kinase: K0V07_06200.
* dCDP <=> dCTP. ATP + dCDP <=> ADP + dCTP (R02326, EC 2.7.4.6). Catalysed by nucleoside-diphosphate kinase: ndk.
* dCMP => dUMP. dCMP + H2O <=> dUMP + Ammonia (R01663, EC 3.5.4.12). Catalysed by dCMP deaminase: K0V07_10640.
* dCMP => Deoxycytidine. dCMP + H2O <=> Deoxycytidine + Orthophosphate (R01664, EC 3.1.3.5). Catalysed by 5'/3'-nucleotidase: surE.
* dCMP <=> dCDP. ATP + dCMP <=> ADP + dCDP (R01665, EC 2.7.4.25). Catalysed by CMP/dCMP kinase: K0V07_06200.
* 2'-Deoxy-5-hydroxymethylcytidine-5'-diphosphate => 2'-Deoxy-5-hydroxymethylcytidine-5'-triphosphate. 2'-Deoxy-5-hydroxymethylcytidine-5'-diphosphate + ATP <=> 2'-Deoxy-5-hydroxymethylcytidine-5'-triphosphate + ADP (R00139, EC 2.7.4.6). Catalysed by nucleoside-diphosphate kinase: ndk.
* Deoxycytidine => Deoxyuridine. Deoxycytidine + H2O <=> Deoxyuridine + Ammonia (R02485, EC 3.5.4.5). Catalysed by cytidine deaminase: cdd (K0V07_02430).
* Cytidine => Uridine. Cytidine + H2O <=> Uridine + Ammonia (R01878, EC 3.5.4.5). Catalysed by cytidine deaminase: cdd.
* 2',3'-Cyclic UMP => 3'-UMP. 2',3'-Cyclic UMP + H2O <=> 3'-UMP (R03538, EC 3.1.4.16). Catalysed by 2',3'-cyclic-nucleotide 2'-phosphodiesterase: K0V07_06890.
* 3'-UMP => Uridine. 3'-UMP + H2O <=> Uridine + Orthophosphate (R01877, EC 3.1.3.6). Catalysed by 5'/3'-nucleotidase: surE.
* 2',3'-Cyclic CMP => 3'-CMP. 2',3'-Cyclic CMP + H2O <=> 3'-CMP (R03929, EC 3.1.4.16). Catalysed by 2',3'-cyclic-nucleotide 2'-phosphodiesterase: K0V07_06890.
* 3'-CMP => Cytidine. 3'-CMP + H2O <=> Cytidine + Orthophosphate (R02370, EC 3.1.3.6). Catalysed by 5'/3'-nucleotidase: surE.
